Tetrahydrofolylpolyglutamate biosynthesis in Geospiza fortis

Class: Cofactor biosynthesis. Proteins placed by automatic annotation (unreviewed entries).

Member: tetrahydrofolate synthase (EC 6.3.2.17). Genes: FPGS (A0A8N5EJG4)
  (6S)-5,6,7,8-tetrahydrofolyl-(gamma-L-Glu)(n) + L-glutamate + ATP = (6S)-5,6,7,8-tetrahydrofolyl-(gamma-L-Glu)(n+1) + ADP + phosphate + H(+) [RHEA:10580]
